MapMan bin: Cytoskeleton organisation > microfilament network > actin polymerisation > Arp2/3 actin polymerization initiation complex > component ArpC4
Species: Lonicera japonica
Database: MapMan bin assignment (PLAZA 5.0)
Identifier: 20.2.2.1.6
Parent bin: Cytoskeleton organisation > microfilament network > actin polymerisation > Arp2/3 actin polymerization initiation complex

Genes assigned to this bin (2):
- Lj3P402T13
- Lj6A528G35
